25 > 5 > 1 > 1
Solanum tuberosum, MapMan bin assignment (Mercator4 v7, UniTato)

Identifier: 25.5.1.1
Parent bin: Nutrient uptake > other micronutrient homeostasis > copper

Genes assigned to this bin (1):
- Soltu.DM.01G023320
